A KEGG organism pathway
Organism: Cellulomonas wangsupingiae (Prokaryotes > Bacteria > Actinomycetota > Cellulomonas)
The steps and any description are KEGG's general ones. This genome's genes are matched to them by orthology.

[Reactions]
* 3-Cyano-L-alanine => gamma-Glutamyl-beta-cyanoalanine. 3-Cyano-L-alanine + L-Glutamate <=> gamma-Glutamyl-beta-cyanoalanine + H2O (R03970, EC 2.3.2.2). Catalysed by gamma-glutamyltranspeptidase / glutathione hydrolase: NP075_15780, ggt (NP075_18225).
* 3-Aminopropiononitrile => gamma-Glutamyl-beta-aminopropiononitrile. 3-Aminopropiononitrile + L-Glutamate <=> gamma-Glutamyl-beta-aminopropiononitrile + H2O (R03971, EC 2.3.2.2). Catalysed by gamma-glutamyltranspeptidase / glutathione hydrolase: NP075_15780, ggt.
* Dhurrin => (S)-4-Hydroxymandelonitrile. Dhurrin + H2O <=> (S)-4-Hydroxymandelonitrile + beta-D-Glucose (R10035, EC 3.2.1.21). Catalysed by beta-glucosidase: NP075_15930; beta-glucosidase: NP075_05535.
* Glycine <=> L-Serine. 5,10-Methylenetetrahydrofolate + Glycine + H2O <=> Tetrahydrofolate + L-Serine (R00945, EC 2.1.2.1). Catalysed by glycine hydroxymethyltransferase: NP075_13055.
* Prunasin => Mandelonitrile. Prunasin + H2O <=> Mandelonitrile + D-Glucose (R02558, EC 3.2.1.21). Catalysed by beta-glucosidase: NP075_15930; beta-glucosidase: NP075_05535.
* Amygdalin => Prunasin. Prunasin + D-Glucose <=> Amygdalin + H2O (R02985, EC 3.2.1.21). Catalysed by beta-glucosidase: NP075_15930; beta-glucosidase: NP075_05535.
* Lotaustralin => (2R)-2-Hydroxy-2-methylbutanenitrile. Lotaustralin + H2O <=> (2R)-2-Hydroxy-2-methylbutanenitrile + beta-D-Glucose (R10039, EC 3.2.1.21). Catalysed by beta-glucosidase: NP075_15930; beta-glucosidase: NP075_05535.
* Linamarin => Acetone cyanohydrin. Linamarin + H2O <=> Acetone cyanohydrin + beta-D-Glucose (R10040, EC 3.2.1.21). Catalysed by beta-glucosidase: NP075_15930; beta-glucosidase: NP075_05535.

Name of this pathway: Cyanoamino acid metabolism - Cellulomonas wangsupingiae
KEGG pathway cwn00460
Class: Metabolism > Metabolism of other amino acids
